Cacna1i
Organism: Rattus norvegicus (translated from human by orthology)
Evidence: text mining, prediction, high-throughput screens or automatic expansion of pathway diagrams; not curated as such by hand
Identifier: A0A8I5ZQK3

Text-mined or predicted regulation:
- Transcription factors without a cited paper, each regulates transcription of Cacna1i: A0A0G2JSI8, A0A8I5ZMQ8, A6IHU9, Egr1, Ets1, Foxa1, Hnf4a, Mitf, Prdm14 [PAZAR, DoRothEA confidence D]; A0A8I6GBK7, A6K0R2, Adnp, Clock, Esr2, Foxk2, Hsf1, Nr2f1, Zfp1007l1, Zfp273l-ps1, Zkscan1, Znf24 [ReMap, DoRothEA confidence D]; Esr1, Tfap2c, Zfp263 [PAZAR, ReMap, DoRothEA confidence B]; Fos [HOCOMOCO, PAZAR, DoRothEA confidence C]